EIF5A hypusination in Heliornis fulica

Class: Protein modification. Proteins placed by automatic annotation (unreviewed entries).

Member: deoxyhypusine monooxygenase (EC 1.14.99.29). Genes: Dohh (HELFUL_R05474, A0A7L2AMQ7)
  [eIF5A protein]-deoxyhypusine + AH2 + O2 = [eIF5A protein]-hypusine + A + H2O [RHEA:14101]
